Organism: Acer truncatum
Source: MapMan bin assignment (PLAZA 5.0)

SWI/SNF complexes (27):
Atru.chr3.1960, Atru.chr4.1725, Atru.chr5.2998, Atru.chr2.3528, Atru.chr5.516, Atru.chr5.3539, Atru.chr13.123, Atru.chr11.2614, Atru.chr2.3452, Atru.chr13.59, Atru.chr4.2312, Atru.chr1.2479, Atru.chr9.1295, Atru.chr4.2520, Atru.chr9.1068, Atru.chr9.413, Atru.chr2.3548, Atru.chr8.463, Atru.chr13.1528, Atru.chr6.1852, Atru.chr2.881, Atru.chr7.2343, Atru.chr6.2552, Atru.chr7.1275, Atru.chr6.2560,
Atru.chr4.3188, Atru.chr12.1851

ISWI complexes (15):
Atru.chr4.1215, Atru.chr7.1779, Atru.chr3.2620, Atru.chr7.1780, Atru.chr8.841, Atru.chr6.2869, Atru.chr3.3397, Atru.chr10.1798, Atru.chr6.1424, Atru.chr7.2306, Atru.chr5.3318, Atru.chr9.2347, Atru.chr3.3399, Atru.chr9.780, Atru.chr4.1140

INO80 complex (8):
Atru.chr1.1229, Atru.chr12.420, Atru.chr2.202, Atru.chr2.3890, Atru.chr4.3014, Atru.chr4.3015, Atru.chr5.981, Atru.chr9.1880

SWR1 complex (13):
Atru.chr11.2012, Atru.chr12.2063, Atru.chr3.1032, Atru.chr3.3167, Atru.chr3.4121, Atru.chr3.4122, Atru.chr3.789, Atru.chr5.2518, Atru.chr5.3181, Atru.chr5.940, Atru.chr6.2192, Atru.chr8.1090, Atru.chr9.786

ALC1 complex (1):
Atru.chr5.195

ETL1 complex (1):
Atru.chr11.1018

CHD activities (3):
Atru.chr7.2525, Atru.chr3.2807, Atru.chr10.482

Other activities (15):
Atru.chr4.943, Atru.chr6.2900, Atru.chr1.1382, Atru.chr5.1731, Atru.chr11.1258, Atru.chr5.2727, Atru.chr2.1068, Atru.chr6.3209, Atru.chr4.3178, Atru.chr3.3395, Atru.chr10.1965, Atru.chr2.1616, Atru.chr9.282, Atru.chr12.195, Atru.chr12.1348

MapMan bin: Chromatin organisation > nucleosome remodeling
Identifier: 12.4
Parent bin: Chromatin organisation
Child terms with annotated genes: Chromatin organisation > nucleosome remodeling > SWI/SNF chromatin remodeling complexes (27); Chromatin organisation > nucleosome remodeling > ISWI chromatin remodeling complexes (15); Chromatin organisation > nucleosome remodeling > INO80 chromatin remodeling complex (8); Chromatin organisation > nucleosome remodeling > SWR1 chromatin remodeling complex (13); Chromatin organisation > nucleosome remodeling > ALC1 chromatin remodeling complex (1); Chromatin organisation > nucleosome remodeling > ETL1 chromatin remodeling complex (1); Chromatin organisation > nucleosome remodeling > CHD chromatin remodeling activities (3); Chromatin organisation > nucleosome remodeling > other chromatin remodeling activities (15)
